AMP biosynthesis via de novo pathway in Paramesorhizobium leguminum

Class: Purine metabolism. Proteins placed by automatic annotation (unreviewed entries).

Sub-pathway: AMP from IMP
Step 1 of 2: adenylosuccinate synthase (EC 6.3.4.4). Genes: purA (C7477_10686, A0A318T802)
  IMP + L-aspartate + GTP = N(6)-(1,2-dicarboxyethyl)-AMP + GDP + phosphate + 2 H(+) [RHEA:15753]
Step 2 of 2: adenylosuccinate lyase (EC 4.3.2.2). Genes: C7477_103240 (A0A318T8V2)
  N(6)-(1,2-dicarboxyethyl)-AMP = fumarate + AMP [RHEA:16853]
  (2S)-2-[5-amino-1-(5-phospho-beta-D-ribosyl)imidazole-4-carboxamido]succinate = 5-amino-1-(5-phospho-beta-D-ribosyl)imidazole-4-carboxamide + fumarate [RHEA:23920]
